Phospholipid metabolism in Saccharopolyspora gloriosae

Class: Lipid metabolism. Proteins placed by automatic annotation (unreviewed entries).

Other members. Genes: BJ969_004318 (A0A840NH62)
